Hexose metabolism in Crassostrea virginica

Class: Carbohydrate metabolism. Proteins placed by automatic annotation (unreviewed entries).

Member: aldose 1-epimerase (EC 5.1.3.3). Genes: LOC111128136 (A0A8B8DP10), LOC111129194 (A0A8B8DVW5), LOC111131530 (A0A8B8E2Q9), LOC111131531 (A0A8B8E563), LOC111135159 (A0A8B8EJ31)
  alpha-D-glucose = beta-D-glucose [RHEA:10264]
  alpha-D-galactose = beta-D-galactose [RHEA:28675]
Member: hexokinase (EC 2.7.1.1); glucokinase (EC 2.7.1.2). Genes: LOC111099882 (A0A8B8A6I1)
  D-glucose + ATP = D-glucose 6-phosphate + ADP + H(+) [RHEA:17825]
  a D-hexose + ATP = a D-hexose 6-phosphate + ADP + H(+) [RHEA:22740]
  D-fructose + ATP = D-fructose 6-phosphate + ADP + H(+) [RHEA:16125]
Member: hexokinase (EC 2.7.1.1); glucokinase (EC 2.7.1.2). Genes: LOC111100475 (A0A8B8A9H0), LOC111135700 (A0A8B8EP39)
  D-glucose + ATP = D-glucose 6-phosphate + ADP + H(+) [RHEA:17825]
  a D-hexose + ATP = a D-hexose 6-phosphate + ADP + H(+) [RHEA:22740]
  D-fructose + ATP = D-fructose 6-phosphate + ADP + H(+) [RHEA:16125]
  D-mannose + ATP = D-mannose 6-phosphate + ADP + H(+) [RHEA:11028]
